Organism: Sphagnum fallax
Source: SfallaxCyc enzyme list, placed on PMN pathways by enzyme name (computationally predicted pathway/genome database)

Steps:
1. L-glutamate + L-cysteine + ATP => γ-L-glutamyl-L-cysteine + ADP + phosphate + H+ (EC 6.3.2.2)
   no enzyme is linked to this step in the database
2. glycine + γ-L-glutamyl-L-cysteine + ATP => glutathione + ADP + phosphate + H+ (EC 6.3.2.3)
   enzyme: glutathione synthetase, encoded by Sphfalx01G144500, Sphfalx15G033800, Sphfalx02G114000

Genes (3): Sphfalx01G144500, Sphfalx15G033800, Sphfalx02G114000

This is the pathway glutathione biosynthesis

Identifier: GLUTATHIONESYN-PWY
Pathway class: Reductant Biosynthesis
Part of: γ-glutamyl cycle
Evidence in the reference record: experimental

Summary (from the reference record of this pathway):
General background: The tripeptide thiol glutathione (GSH; L-γ-glutamyl-L-cysteinylglycine) is ubiquitous in the vast majority of organisms. It is considered the most abundant low-molecular weight plant thiol reaching concentrations up to 2-3 mM in the cytoplasm [PMID 11489184]. In plants glutathione is linked to many processes, particularly to such involved in protection against a variety of environmental stresses [PMID 1530873]. Glutathione is an antioxidant that counteracts reactive oxygen species thus reducing oxidative stress. It is recognized as a major player in detoxifying xenobiotics [PMID 16665956] by forming less reactive or storage conjugates catalyzed by GHS S-transferases [PMID 15012285]. Glutathione has also been reported to detoxify air pollutants such as ozone and sulfur dioxide [PMID 16668420]. GHS is discussed as important storage form of reduced sulfur regulating inter-organ sulfur allocation and its biosynthesis seems to be coupled with the sulfate assimilation pathway (see sulfate reduction II (assimilatory)) [PMID 12481075]. Moreover, glutathione appears to act as signaling compound and its homeostasis is crucial for various pathways involved in cellular defense and sulfur metabolism [PMID 11997376]. Another main function of glutathione is to dispose supra-optimal concentrations of heavy metals such as cadmium that might affect enzyme functions and metabolic networks in plants. As a precursor for phytochelatin, the principal metal-binding agent in plants, glutathione is considered a vital component for the detoxification of heavy metals [PMID 16594069] [PMID 11402187]. About the pathway: The biosynthesis of glutathione is universally catalyzed in all organisms by two enzymes, glutamate-cysteine ligase [PMID 7937837] [PMID 15180996] regarded as the rate-limiting step of the pathway [PMID 1112810] and glutathione synthetase [PMID 8612643] [PMID 8914526] [PMID 15302873]. Those two steps comprise the conversion of L- glutamate, L-cysteine, glycine and 2 ATP to glutathione. The regulation of the plant enzymes is unlike those reported from other eucaryotes. For the glutamate-cysteine ligase a conformational change has been observed as means to modify enzyme activities in response to redox conditions. That differs from mammalian enzymes that regulate activity through a regulatory subunit of the enzyme [PMID 15180996].
